# Cell wall organisation > cutin and suberin > cuticular lipid formation > very-long-chain fatty acyl omega-hydroxylase (CYP86B)

Organism: Lactuca sativa
Source: MapMan bin assignment (PLAZA 5.0)

Genes assigned to this bin (1):
- Lsat_1_v5_gn_8_33141

Identifier: 21.9.1.3
Parent bin: Cell wall organisation > cutin and suberin > cuticular lipid formation
